Clusters of the STRING functional association network
Organism: Nitrosopumilus piranensis

Mixed, incl. Peptidase M50, and Response to metal ion: cutA, AJM91334.1, AJM91335.1, AJM91336.1, AJM91337.1
Mixed, incl. Peptidase M50, and Deaminase activity: AJM91895.1, AJM91896.1, AJM91897.1, AJM92436.1, AJM92438.1, AJM92439.1
Structural molecule activity: rps19e, rpl7ae, rps28e, rps-2, rps-3, AJM92460.1, AJM92953.1, AJM93306.1, rps3ae
Mixed, incl. Carbohydrate kinase PfkB, and Fructose and mannose metabolism: AJM91412.1, AJM91413.1, AJM91414.1, AJM91415.1, AJM91416.1, mak, AJM92250.1, AJM92252.1, AJM92253.1, AJM92468.1, AJM92469.1
Mixed, incl. DeoC/FbaB/LacD aldolase, and Carbohydrate kinase PfkB: mak, AJM92250.1, AJM92252.1, AJM92253.1, AJM92468.1, AJM92469.1
Mixed, incl. Carbohydrate kinase PfkB: AJM91412.1, AJM91413.1, AJM91414.1, AJM91415.1, AJM91416.1
Mixed, incl. Signaling, and DNA N-glycosylase activity: AJM92269.1, AJM92270.1, AJM92271.1, AJM92272.1, cheY, AJM92274.1, AJM92915.1, AJM92916.1, AJM92917.1, AJM92918.1, AJM92919.1, AJM93232.1, AJM93233.1
DNA N-glycosylase activity, and PIN domain: AJM92269.1, AJM92270.1, AJM92271.1, AJM92272.1, AJM92274.1
Signaling, and Histidine kinase domain: cheY, AJM92915.1, AJM92916.1, AJM92917.1, AJM92918.1
Mixed, incl. Response to extracellular stimulus, and HhH-GPD domain: AJM91234.1, AJM91235.1, AJM91236.1, AJM91237.1, AJM91238.1, AJM92212.1, AJM92213.1, AJM92214.1, uvrB, uvrA, uvrC
Response to extracellular stimulus: AJM92213.1, AJM92214.1, uvrB, uvrA, uvrC
Mixed, incl. HhH-GPD domain, and Beta-Casp domain: AJM91234.1, AJM91235.1, AJM91236.1, AJM91237.1, AJM91238.1
Mixed, incl. Quorum sensing, and Magnesium ion homeostasis: AJM91394.1, AJM91395.1, AJM91396.1, oppD, AJM92580.1, AJM92582.1, AJM92672.1, AJM92673.1, AJM92674.1, AJM92675.1, AJM92733.1, AJM92734.1, AJM92735.1, AJM92736.1, AJM92777.1, AJM92778.1, AJM92779.1, AJM92780.1, AJM92781.1, AJM92782.1, AJM92825.1, AJM92861.1, AJM92862.1
Mixed, incl. Quorum sensing, and CBS domain: AJM91394.1, AJM91395.1, AJM91396.1, oppD, AJM92580.1, AJM92582.1, AJM92672.1, AJM92673.1, AJM92674.1, AJM92675.1, AJM92733.1, AJM92734.1, AJM92735.1, AJM92736.1, AJM92825.1, AJM92861.1, AJM92862.1
Mixed, incl. Quorum sensing, and Cytokinesis: AJM91394.1, AJM91395.1, AJM91396.1, oppD, AJM92733.1, AJM92734.1, AJM92735.1, AJM92736.1, AJM92825.1, AJM92862.1
Amide transport, and Quorum sensing: oppD, AJM92735.1, AJM92736.1, AJM92825.1, AJM92862.1
Mixed, incl. Magnesium ion homeostasis, and Cell wall: AJM92580.1, AJM92582.1, AJM92672.1, AJM92673.1, AJM92674.1, AJM92675.1
Mixed, incl. Ion channel complex, and Organic anion transport: AJM92777.1, AJM92778.1, AJM92779.1, AJM92780.1, AJM92781.1, AJM92782.1
Mixed, incl. CDC48, domain 2, and Alpha crystallin/Hsp20 domain: AJM91485.1, AJM91487.1, AJM91488.1, AJM91489.1, AJM91490.1, AJM91504.1, fabG, AJM91506.1, AJM91507.1, cdcB, AJM92104.1, AJM92105.1, AJM92107.1, AJM92108.1, AJM93332.1, AJM93333.1
Mixed, incl. CDC48, domain 2, and Alpha crystallin/Hsp20 domain: AJM91485.1, AJM91487.1, AJM91488.1, AJM91489.1, AJM91490.1, AJM92104.1, AJM92105.1, AJM92107.1, AJM92108.1, AJM93332.1, AJM93333.1
Mixed, incl. Cell division protein 48 (CDC48) domain 2, and Negative regulation of biosynthetic process: AJM92104.1, AJM92105.1, AJM92107.1, AJM92108.1, AJM93332.1, AJM93333.1
Mixed, incl. NADH oxidation, and CDC48, domain 2: AJM91485.1, AJM91487.1, AJM91488.1, AJM91489.1, AJM91490.1
Mixed, incl. Vesicle membrane, and Short-chain dehydrogenase/reductase, conserved site: AJM91504.1, fabG, AJM91506.1, AJM91507.1, cdcB
Tetrapyrrole metabolic process, and Iron-sulfur cluster assembly: AJM91262.1, cbiD, AJM91360.1, AJM91361.1, cbiC, cobB, AJM91364.1, AJM91423.1, AJM91435.1, AJM91482.1, AJM91483.1, AJM91484.1, AJM91538.1, cbiT, AJM91540.1, cbiF, cobQ, cobD, cobS, AJM91689.1, AJM91709.1, AJM91866.1, AJM91868.1, hemA, AJM91939.1, hemL, AJM92390.1, AJM92550.1, isiB, AJM92974.1, hemA-2, hemB, AJM92991.1, AJM92992.1, sufS, AJM92994.1, AJM92995.1, sufB, AJM92997.1, AJM92998.1, AJM92999.1, hemC, hemL-2, AJM93002.1, AJM93003.1, AJM93004.1, AJM93005.1, AJM93006.1, AJM93007.1
Tetrapyrrole metabolic process: AJM91262.1, cbiD, AJM91360.1, AJM91361.1, cbiC, cobB, AJM91364.1, AJM91423.1, AJM91482.1, AJM91483.1, AJM91484.1, cbiT, AJM91540.1, cbiF, cobQ, cobD, cobS, AJM91689.1, hemA, AJM91939.1, hemL, AJM92390.1, AJM92550.1, isiB, hemA-2, hemB, AJM92998.1, AJM92999.1, hemC, hemL-2
Porphyrin and chlorophyll metabolism: AJM91262.1, cbiD, AJM91360.1, AJM91361.1, cbiC, cobB, AJM91364.1, AJM91423.1, cbiT, AJM91540.1, cbiF, cobQ, cobD, cobS, AJM91689.1, hemA, AJM91939.1, hemL, AJM92550.1, hemA-2, hemB, AJM92998.1, AJM92999.1, hemC, hemL-2
Cobalamin metabolic process: cbiD, AJM91360.1, AJM91361.1, cbiC, cobB, AJM91364.1, AJM91423.1, cbiT, AJM91540.1, cbiF, cobQ, cobD, cobS, AJM91689.1, AJM91939.1, AJM92550.1
Tetrapyrrole methylase, subdomain 2, and Cobalamin biosynthesis: cbiC, cobB, AJM91423.1, cbiT, AJM91540.1, cbiF
Cobalamin metabolic process: AJM91364.1, cobQ, cobD, cobS, AJM91689.1, AJM92550.1
Protoporphyrinogen IX metabolic process: AJM91262.1, hemA, hemL, hemA-2, hemB, hemL-2
Mixed, incl. Iron-sulfur cluster assembly, and Aminotransferase class V domain: AJM91435.1, AJM91709.1, AJM92974.1, AJM92991.1, AJM92992.1, sufS, AJM92994.1, AJM92995.1, sufB, AJM92997.1, AJM93002.1, AJM93003.1, AJM93004.1, AJM93005.1, AJM93006.1, AJM93007.1
Mixed, incl. SUF system FeS cluster assembly, SufBD, and Aminotransferase class V domain: AJM91435.1, AJM91709.1, AJM92974.1, AJM92991.1, AJM92992.1, sufS, AJM92994.1, AJM92995.1, sufB, AJM92997.1
Iron-sulfur cluster assembly, and Cysteine desulfurase: AJM92991.1, AJM92992.1, sufS, AJM92994.1, AJM92995.1
Mixed, incl. Aquaporin-like, and Suppression of apoptosis: AJM93002.1, AJM93003.1, AJM93004.1, AJM93005.1, AJM93006.1, AJM93007.1
Ribosomal subunit, and Ribosomal protein L23/L15e core domain superfamily: rpl, rps-5, rps-6, rpl23p, rps-7, rps-8, rps17p, rpl24p, AJM92637.1, rps-9, rpl-5, rpl10e, AJM93147.1, rpl15p, rps-10, rpl-7, rpl-8, rps-11
Mixed, incl. Sulfur metabolism, and Sulfurtransferase activity: AJM91304.1, cysC, AJM91503.1, AJM91526.1, AJM91527.1, AJM91528.1, AJM91529.1, AJM91530.1, cysH, sat, AJM91533.1, AJM91561.1, AJM91792.1, AJM91793.1, iscS, AJM92004.1, AJM92005.1, AJM92006.1, AJM92007.1, erpA, AJM92794.1, AJM92795.1, AJM92816.1, AJM93126.1, AJM93127.1, AJM93128.1, cysA
Mixed, incl. Sulfur metabolism, and Sulfur relay system: AJM91304.1, cysC, AJM91503.1, AJM91526.1, AJM91527.1, AJM91528.1, AJM91529.1, AJM91530.1, cysH, sat, AJM91533.1, AJM91561.1, iscS, erpA, AJM92794.1, AJM92795.1, AJM92816.1, AJM93126.1, AJM93127.1, AJM93128.1, cysA
Sulfur metabolism, and Sulfur relay system: AJM91304.1, cysC, AJM91503.1, cysH, sat, AJM91561.1, iscS, erpA, AJM92794.1, AJM92795.1, AJM92816.1, AJM93126.1, AJM93127.1, AJM93128.1, cysA
Sulfur metabolism: cysC, AJM91503.1, cysH, sat, AJM91561.1, AJM92794.1, AJM92795.1
Mixed, incl. Antibiotic biosynthetic process, and tRNA U4 sulfurtransferase: AJM91526.1, AJM91527.1, AJM91528.1, AJM91529.1, AJM91530.1
